Betaine biosynthesis via choline pathway in Desulfatibacillum alkenivorans DSM 16219

Class: Amine and polyamine biosynthesis. Proteins placed by automatic annotation (unreviewed entries).

Sub-pathway: betaine aldehyde from choline (cytochrome c reductase route)
Step 1 of 1: choline dehydrogenase (EC 1.1.99.1). Genes: SAMN02745216_04063 (A0A1M6V813)
  choline + A = betaine aldehyde + AH2 [RHEA:17433]
